Methylamine degradation in Metapseudomonas resinovorans NBRC 106553

Class: One-carbon metabolism. Proteins placed by automatic annotation (unreviewed entries).

Other members. Genes: PCA10_23430 (S6AIB0), mauE (PCA10_34260, S6ASV6), mauD (PCA10_23440, S6AUR6), mauD (PCA10_34270, S6BIX9)
